N-acetylmuramate degradation in Pedobacter cryoconitis

Class: Amino-sugar metabolism. Proteins placed by automatic annotation (unreviewed entries).

Member: N-acetylmuramic acid 6-phosphate etherase (EC 4.2.1.126). Genes: murQ (AY601_4641, A0A127VJI1)
  N-acetyl-D-muramate 6-phosphate + H2O = N-acetyl-D-glucosamine 6-phosphate + (R)-lactate [RHEA:26410]
